Teichoic acid biosynthesis - Corynebacterium aquilae
KEGG pathway caqu00552
Organism: Corynebacterium aquilae (Prokaryotes > Bacteria > Actinomycetota > Corynebacterium)
Genes are placed on KEGG's reference pathway by orthology. The organism may not use every step.
Class: Metabolism > Glycan biosynthesis and metabolism

Reactions:
* di-trans,poly-cis-Undecaprenyl diphosphate => di-trans,poly-cis-Undecaprenyl phosphate. di-trans,poly-cis-Undecaprenyl diphosphate + H2O <=> di-trans,poly-cis-Undecaprenyl phosphate + Orthophosphate (R05627, EC 3.6.1.27). Catalysed by undecaprenyl-diphosphatase: CAQU_06415.
* UDP-N-acetyl-D-glucosamine + di-trans,poly-cis-Undecaprenyl phosphate => N-Acetyl-alpha-D-glucosaminyl-diphospho-ditrans,octacis-undecaprenol. UDP-N-acetyl-D-glucosamine + di-trans,poly-cis-Undecaprenyl phosphate <=> N-Acetyl-alpha-D-glucosaminyl-diphospho-ditrans,octacis-undecaprenol + UMP (R12859, EC 2.7.8.33). Catalysed by UDP-GlcNAc:undecaprenyl-phosphate/decaprenyl-phosphate GlcNAc-1-phosphate transferase: CAQU_05195.
